# Chromatin organisation > nucleosome remodeling > SWI/SNF chromatin remodeling complexes > core modules > component SWP73

Organism: Durio zibethinus
Source: MapMan bin assignment (PLAZA 5.0)

Genes assigned to this bin (3):
- Duzib264G0227
- Duzib068G0105
- Duzib147G0093

Identifier: 12.4.1.1.3
Parent bin: Chromatin organisation > nucleosome remodeling > SWI/SNF chromatin remodeling complexes > core modules
